L-homocysteine biosynthesis in Dokdonia pacifica

Class: Amino-acid biosynthesis. Proteins placed by automatic annotation (unreviewed entries).

Sub-pathway: L-homocysteine from S-adenosyl-L-homocysteine
Step 1 of 1: adenosylhomocysteinase (EC 3.13.2.1). Genes: ahcY (SAMN06265376_101691, A0A238W4Q8)
  S-adenosyl-L-homocysteine + H2O = L-homocysteine + adenosine [RHEA:21708]
